Organism: Cryptococcus deuterogattii R265. Proteins placed by automatic annotation (unreviewed entries).

Sub-pathway: glutathione from L-cysteine and L-glutamate
Step 2 of 2: glutathione synthase (EC 6.3.2.3). Genes: CNBG_1007 (A0A095C650)
  gamma-L-glutamyl-L-cysteine + glycine + ATP = glutathione + ADP + phosphate + H(+) [RHEA:13557]

Pathway: glutathione biosynthesis (sulfur metabolism) in Cryptococcus deuterogattii R265.
